Galactose metabolism in Alloprevotella tannerae ATCC 51259

Class: Carbohydrate metabolism. Proteins placed by automatic annotation (unreviewed entries).

Member: UDP-glucose 4-epimerase (EC 5.1.3.2). Genes: galE (GCWU000325_01911, C9LI53)
  UDP-alpha-D-glucose = UDP-alpha-D-galactose [RHEA:22168]
